Organism: Anthoceros agrestis
Source: MapMan bin assignment (PLAZA 5.0)

Genes assigned to this bin (1):
- AagrBONN_evm.TU.Sc2ySwM_228.5837

MapMan bin: Vesicle trafficking > endocytic trafficking > ESCRT-mediated sorting > ESCRT-II complex > component VPS25
Identifier: 22.4.1.2.2
Parent bin: Vesicle trafficking > endocytic trafficking > ESCRT-mediated sorting > ESCRT-II complex
